Organism: Shewanella canadensis. Proteins placed by automatic annotation (unreviewed entries).

Sub-pathway: acetyl-CoA from acetate
Step 1 of 2: acetate kinase (EC 2.7.2.1). Genes: ackA (EKG38_16345, A0A3S0IR20), ackA (EKG38_03785, A0A3S0RZB1)
  acetate + ATP = acetyl phosphate + ADP [RHEA:11352]
Step 2 of 2: phosphate acetyltransferase (EC 2.3.1.8). Genes: EKG38_03790 (A0A3S0J836), EKG38_16340 (A0A431WR03)
  acetyl-CoA + phosphate = acetyl phosphate + CoA [RHEA:19521]

Pathway: acetyl-CoA biosynthesis (metabolic intermediate biosynthesis) in Shewanella canadensis.
